Teichoic acid biosynthesis - Georgenia wutianyii
KEGG pathway gez00552
Organism: Georgenia wutianyii (Prokaryotes > Bacteria > Actinomycetota > Georgenia)
The steps and any description are KEGG's general ones. This genome's genes are matched to them by orthology.
Only part of this genome's gene assignments is listed here.
Class: Metabolism > Glycan biosynthesis and metabolism

Reactions
di-trans,poly-cis-Undecaprenyl diphosphate => di-trans,poly-cis-Undecaprenyl phosphate. di-trans,poly-cis-Undecaprenyl diphosphate + H2O <=> di-trans,poly-cis-Undecaprenyl phosphate + Orthophosphate (R05627, EC 3.6.1.27). Catalysed by undecaprenyl-diphosphatase: FE251_06840.
UDP-N-acetyl-D-glucosamine + di-trans,poly-cis-Undecaprenyl phosphate => N-Acetyl-alpha-D-glucosaminyl-diphospho-ditrans,octacis-undecaprenol. UDP-N-acetyl-D-glucosamine + di-trans,poly-cis-Undecaprenyl phosphate <=> N-Acetyl-alpha-D-glucosaminyl-diphospho-ditrans,octacis-undecaprenol + UMP (R12859, EC 2.7.8.33). Catalysed by UDP-GlcNAc:undecaprenyl-phosphate/decaprenyl-phosphate GlcNAc-1-phosphate transferase: FE251_12215.
